EMBL GEMs Paracoccus sphaerophysae HAMBI 3106: Arginine and proline metabolism
Organism: Paracoccus sphaerophysae HAMBI 3106
28 reactions and 24 genes.
The model file names no subsystems; reactions are grouped by the subsystem or pathway that their identifiers have in BiGG, VMH, KEGG or MetaCyc, so a group may be only a fragment of its pathway.

- N2-Acetyl-L-ornithine + H2O → Acetate + Ornithine in the cytosol. Acetylornithine deacetylase (EC 3.5.1.16), no gene assigned.
- Carbamoyl phosphate + Ornithine ⇌ L-Citrulline + H+ + Phosphate in the cytosol. Ornithine carbamoyltransferase (EC 2.1.3.3), encoded by WP_036721244.1.
- L-Aspartate + ATP + L-Citrulline → AMP + N(omega)-(L-Arginino)succinate + H+ + Diphosphate in the cytosol. Argininosuccinate synthase (EC 6.3.4.5), encoded by WP_036722070.1.
- N(omega)-(L-Arginino)succinate ⇌ L-Arginine + Fumarate in the cytosol. Argininosuccinate lyase (EC 4.3.2.1), encoded by WP_036720934.1.
- Ornithine → Ammonium + L-Proline in the cytosol. Ornithine cyclodeaminase (EC 4.3.1.12), encoded by WP_084115369.1.
- FAD + L-Proline → 1-Pyrroline-5-carboxylate + FADH2 + H+ in the cytosol. Proline dehydrogenase (EC 1.5.99.8), encoded by WP_036721986.1.
- 1-Pyrroline-5-carboxylate + 2 H2O + NAD+ → L-Glutamate + H+ + NADH in the cytosol. 1-pyrroline-5-carboxylate dehydrogenase (EC 1.5.1.12), encoded by WP_036721986.1.
- Acetyl-CoA + L-Glutamate → N-Acetyl-L-glutamate + CoA + H+ in the cytosol. N-acetylglutamate synthase (EC 2.3.1.1), encoded by WP_036718947.1.
- N-Acetyl-L-glutamate + ATP → N-Acetyl-L-glutamyl 5-phosphate + ADP in the cytosol. Acetylglutamate kinase (EC 2.7.2.8), encoded by WP_036722076.1.
- N-Acetyl-L-glutamate 5-semialdehyde + NADP+ + Phosphate ⇌ N-Acetyl-L-glutamyl 5-phosphate + H+ + NADPH in the cytosol. N-acetyl-g-glutamyl-phosphate reductase (EC 1.2.1.38), encoded by WP_036719982.1.
- N2-Acetyl-L-ornithine + 2-Oxoglutarate ⇌ N-Acetyl-L-glutamate 5-semialdehyde + L-Glutamate in the cytosol. Acetylornithine transaminase (EC 2.6.1.11), encoded by WP_036721263.1.
- ATP + L-Glutamate → ADP + L-Glutamate 5-phosphate in the cytosol. Glutamate 5-kinase (EC 2.7.2.11), encoded by WP_036722090.1.
- L-Glutamate 5-phosphate + H+ + NADPH → L-Glutamate 5-semialdehyde + NADP+ + Phosphate in the cytosol. Glutamate-5-semialdehyde dehydrogenase (EC 1.2.1.41), encoded by WP_052041755.1.
- L-Glutamate 5-semialdehyde → 1-Pyrroline-5-carboxylate + H+ + H2O in the cytosol. L-glutamate 5-semialdehyde dehydratase (spontaneous), spontaneous (no gene).
- 1-Pyrroline-5-carboxylate + 2 H+ + NADPH → NADP+ + L-Proline in the cytosol. Pyrroline-5-carboxylate reductase (EC 1.5.1.2), encoded by WP_036716937.1.
- 1-Pyrroline-5-carboxylate + 2 H+ + NADH → NAD+ + L-Proline in the cytosol. Pyrroline-5-carboxylate reductase(nadh) (EC 1.5.99.8), encoded by WP_036716937.1.
- H+ + Ornithine → CO2 + Putrescine in the cytosol. Ornithine Decarboxylase (EC 4.1.1.17), encoded by WP_036722509.1.
- 2-Oxoglutarate + Putrescine → 4-Aminobutanal + L-Glutamate in the cytosol. Putrescine Transaminase (EC 2.6.1.82), no gene assigned.
- 4-Aminobutanal + H2O + NAD+ → 4-Aminobutanoate + 2 H+ + NADH in the cytosol. Aminobutyraldehyde dehydrogenase (EC 1.2.1.3), encoded by WP_036717522.1.
- 4-Aminobutanoate + 2-Oxoglutarate → L-Glutamate + Succinic semialdehyde in the cytosol. 4-aminobutyrate transaminase (EC 2.6.1.19), encoded by WP_036718166.1 or WP_036721263.1.
- H+ + NADH + Succinic semialdehyde ⇌ Gamma-hydroxybutyrate + NAD+ in the cytosol. Gamma-hydroxybutyrate dehydrogenase (NADH) (EC 1.1.1.61), encoded by WP_036719834.1.
- H2O + NAD+ + Succinic semialdehyde → 2 H+ + NADH + Succinate in the cytosol. Succinate-semialdehyde dehydrogenase (NAD) (EC 1.2.1.24), encoded by WP_036721807.1.
- H2O + NADP+ + Succinic semialdehyde → 2 H+ + NADPH + Succinate in the cytosol. Succinate-semialdehyde dehydrogenase (NADP) (EC 1.2.1.79), encoded by WP_036717317.1 or WP_036721807.1.
- 2-Oxoglutarate + Ornithine → L-Glutamate + L-Glutamate 5-semialdehyde in the cytosol. Ornithine transaminase (EC 2.6.1.13), encoded by WP_036721263.1.
- H2O + L-Prolinylglycine → Glycine + L-Proline in the cytosol. Aminopeptidase (pro-gly), encoded by WP_036716365.1 or WP_036716470.1 or WP_036717069.1.
- 2 ATP + L-Glutamine + H2O + Bicarbonate → 2 ADP + Carbamoyl phosphate + L-Glutamate + 2 H+ + Phosphate in the cytosol. Carbamoyl-phosphate synthase (glutamine-hydrolysing) (EC 6.3.5.5), encoded by WP_036719582.1 or WP_036720361.1 or (WP_036719582.1 and WP_036720361.1).
- Glutathionylspermidine + H2O → Reduced glutathione + Spermidine in the cytosol. Glutathionylspermidine amidase (EC 3.5.1.-, 3.5.1.78), encoded by WP_036715906.1.
- ATP + Reduced glutathione + Spermidine → ADP + Glutathionylspermidine + H+ + Phosphate in the cytosol. Glutathionylspermidine synthetase (EC 6.3.1.8, 6.3.1.9), encoded by WP_036715906.1.

Genes: WP_036718166.1, WP_036721263.1, WP_036717522.1, WP_036722076.1, WP_036718947.1, WP_036719982.1, WP_036716365.1, WP_036716470.1, WP_036717069.1, WP_036720934.1, WP_036722070.1, WP_036719582.1, WP_036720361.1, WP_052041755.1, WP_036719834.1, WP_036722090.1, WP_036715906.1, WP_036721244.1, WP_084115369.1, WP_036722509.1, WP_036721986.1, WP_036716937.1, WP_036721807.1, WP_036717317.1